Organism: Calamus simplicifolius
Source: MapMan bin assignment (PLAZA 5.0)

Regulatory factor (1):
CALSI_Maker00009202

Regulatory factor (2):
CALSI_Maker00004676, CALSI_Maker00015638

E3 ubiquitin protein ligase (6):
CALSI_Maker00009210, CALSI_Maker00050083, CALSI_Maker00019117, CALSI_Maker00034284, CALSI_Maker00004606, CALSI_Maker00009217

MapMan bin: Cell cycle organisation > germline development > embryogenesis
Identifier: 13.7.4
Parent bin: Cell cycle organisation > germline development
Child terms with annotated genes: Cell cycle organisation > germline development > embryogenesis > regulatory factor (GEX1) (1); Cell cycle organisation > germline development > embryogenesis > regulatory factor (GEX3) (2); Cell cycle organisation > germline development > embryogenesis > E3 ubiquitin protein ligase (RHF) (6)
